beta-Lactam resistance - Flavobacterium ammonificans
KEGG pathway fao01501
Organism: Flavobacterium ammonificans (Prokaryotes > Bacteria > Bacteroidota > Flavobacterium)
Projected from a reference pathway through KEGG orthologs, so not all of it need apply to this organism.
Class: Human Diseases > Drug resistance: antimicrobial

[Interactions and regulation (reference wiring, genes placed by orthology)]
* beta-Lactam antibiotics inhibits mrcA, pbpA, ftsI and the complex of SHINM13_01110 [acrB]/SHINM13_11200 [acrB]/SHINM13_16370 [acrB] + SHINM13_01120 [acrA]/SHINM13_11210 [acrA]/SHINM13_16380 [acrA] + SHINM13_01130 [tolC] group (SHINM13_01130 [tolC], SHINM13_02120 [tolC], SHINM13_07790 [tolC], SHINM13_14490 [tolC], SHINM13_16360 [tolC], SHINM13_11190 [oprM]).
* beta-Lactam antibiotics indirectly activates SHINM13_15090 [ampG].
* beta-Lactam antibiotics activates SHINM13_14660 [blaR1]/SHINM13_16000 [blaR1].
* SHINM13_14660 [blaR1]/SHINM13_16000 [blaR1] inhibits SHINM13_14670 [blaI]/SHINM13_16010 [blaI].

[Genes]
* SHINM13_15090: MFS transporter [K08218]
* SHINM13_14660: hypothetical protein [K02172]
* SHINM13_16000: hypothetical protein [K02172]
* SHINM13_14670: transcriptional regulator [K02171]
* SHINM13_16010: transcriptional regulator [K02171]
* SHINM13_01120: RND transporter [K03585]
* SHINM13_11210: hemolysin D [K03585]
* SHINM13_16380: MexH family multidrug efflux RND transporter periplasmic adaptor subunit [K03585]
* SHINM13_01110: multidrug transporter AcrB [K18138]
* SHINM13_11200: multidrug transporter AcrB [K18138]
* SHINM13_16370: acriflavin resistance protein [K18138]
* SHINM13_11190: RND transporter [K18139]
* SHINM13_01130: transporter [K12340]
* SHINM13_02120: transporter [K12340]
* SHINM13_07790: transporter [K12340]
* SHINM13_14490: transporter [K12340]
* SHINM13_16360: transporter [K12340]
* mrcA (SHINM13_04740): penicillin-binding protein 1A [K05366; EC 2.4.99.28, 3.4.16.4]
* pbpA (SHINM13_08800): penicillin-binding protein 2 [K05515; EC 3.4.16.4]
* ftsI (SHINM13_01240): penicillin-binding protein [K03587; EC 3.4.16.4]
